L-lysine biosynthesis via DAP pathway in Ilyobacter polytropus DSM 2926

Class: Amino-acid biosynthesis. Proteins placed by automatic annotation (unreviewed entries).

Sub-pathway: (S)-tetrahydrodipicolinate from L-aspartate
Step 1 of 4: aspartate kinase (EC 2.7.2.4). Genes: Ilyop_0667 (E3H6T5), Ilyop_0942 (E3H8F8), Ilyop_2670 (E3HCN1), Ilyop_2426 (E3HDJ9)
  L-aspartate + ATP = 4-phospho-L-aspartate + ADP [RHEA:23776]
Step 2 of 4: aspartate-semialdehyde dehydrogenase (EC 1.2.1.11). Genes: asd (Ilyop_0665, E3H6T3), asd (Ilyop_2668, E3HCM9)
  L-aspartate 4-semialdehyde + phosphate + NADP(+) = 4-phospho-L-aspartate + NADPH + H(+) [RHEA:24284]
Step 3 of 4: 4-hydroxy-tetrahydrodipicolinate synthase (EC 4.3.3.7). Genes: dapA (Ilyop_2667, E3HCM8)
  L-aspartate 4-semialdehyde + pyruvate = (2S,4S)-4-hydroxy-2,3,4,5-tetrahydrodipicolinate + H2O + H(+) [RHEA:34171]
Step 4 of 4: 4-hydroxy-tetrahydrodipicolinate reductase (EC 1.17.1.8). Genes: dapB (Ilyop_2666, E3HCM7)
  (S)-2,3,4,5-tetrahydrodipicolinate + NAD(+) + H2O = (2S,4S)-4-hydroxy-2,3,4,5-tetrahydrodipicolinate + NADH + H(+) [RHEA:35323]
  (S)-2,3,4,5-tetrahydrodipicolinate + NADP(+) + H2O = (2S,4S)-4-hydroxy-2,3,4,5-tetrahydrodipicolinate + NADPH + H(+) [RHEA:35331]

Sub-pathway: DL-2,6-diaminopimelate from LL-2,6-diaminopimelate
Step 1 of 1: diaminopimelate epimerase (EC 5.1.1.7). Genes: dapF (Ilyop_2669, E3HCN0)
  (2S,6S)-2,6-diaminopimelate = meso-2,6-diaminopimelate [RHEA:15393]

Sub-pathway: L-lysine from DL-2,6-diaminopimelate
Step 1 of 1: diaminopimelate decarboxylase (EC 4.1.1.20). Genes: lysA (Ilyop_2671, E3HCN2)
  meso-2,6-diaminopimelate + H(+) = L-lysine + CO2 [RHEA:15101]
